MapMan bin: Protein biosynthesis > ribosome biogenesis > small ribosomal subunit (SSU) > SSU processome > pre-40S ribosomal subunit nuclear assembly > assembly factor (UTP11)
Species: Digitaria exilis
Database: MapMan bin assignment (PLAZA 5.0)
Identifier: 17.1.3.2.1.12
Parent bin: Protein biosynthesis > ribosome biogenesis > small ribosomal subunit (SSU) > SSU processome > pre-40S ribosomal subunit nuclear assembly

Genes assigned to this bin (2):
- Dexi5A01G0030200
- Dexi5B01G0030520
